L-arginine biosynthesis in Senegalimassilia faecalis

Class: Amino-acid biosynthesis. Proteins placed by automatic annotation (unreviewed entries).

Sub-pathway: N(2)-acetyl-L-ornithine from L-glutamate
Step 1 of 4: amino-acid N-acetyltransferase (EC 2.3.1.1); glutamate N-acetyltransferase (EC 2.3.1.35). Genes: argJ (ET524_05455, A0A4Q2JY42)
  L-glutamate + acetyl-CoA = N-acetyl-L-glutamate + CoA + H(+) [RHEA:24292]
  N(2)-acetyl-L-ornithine + L-glutamate = N-acetyl-L-glutamate + L-ornithine [RHEA:15349]
Step 2 of 4: acetylglutamate kinase (EC 2.7.2.8). Genes: argB (ET524_05460, A0A4Q2JYG2)
  N-acetyl-L-glutamate + ATP = N-acetyl-L-glutamyl 5-phosphate + ADP [RHEA:14629]
Step 3 of 4: N-acetyl-gamma-glutamyl-phosphate reductase (EC 1.2.1.38). Genes: argC (ET524_05450, A0A4Q2K311)
  N-acetyl-L-glutamate 5-semialdehyde + phosphate + NADP(+) = N-acetyl-L-glutamyl 5-phosphate + NADPH + H(+) [RHEA:21588]

Sub-pathway: carbamoyl phosphate from bicarbonate
Step 1 of 1: carbamoyl-phosphate synthase (glutamine-hydrolyzing) (EC 6.3.5.5). Genes: carA (ET524_00740, A0A4Q2JZ12)
  hydrogencarbonate + L-glutamine + 2 ATP + H2O = carbamoyl phosphate + L-glutamate + 2 ADP + phosphate + 2 H(+) [RHEA:18633]
  L-glutamine + H2O = L-glutamate + NH4(+) [RHEA:15889]
Step 1 of 1: carbamoyl-phosphate synthase (glutamine-hydrolyzing) (EC 6.3.5.5); carbamoyl-phosphate synthase (ammonia) (EC 6.3.4.16). Genes: carB (ET524_00735, A0A4Q2JW25)
  hydrogencarbonate + L-glutamine + 2 ATP + H2O = carbamoyl phosphate + L-glutamate + 2 ADP + phosphate + 2 H(+) [RHEA:18633]
  hydrogencarbonate + NH4(+) + 2 ATP = carbamoyl phosphate + 2 ADP + phosphate + 2 H(+) [RHEA:18029]

Sub-pathway: L-arginine from L-ornithine and carbamoyl phosphate
Step 2 of 3: argininosuccinate synthase (EC 6.3.4.5). Genes: argG (ET524_05475, A0A4Q2JY55)
  L-citrulline + L-aspartate + ATP = 2-(N(omega)-L-arginino)succinate + AMP + diphosphate + H(+) [RHEA:10932]
Step 3 of 3: argininosuccinate lyase (EC 4.3.2.1). Genes: argH (ET524_05480, A0A4Q2K166)
  2-(N(omega)-L-arginino)succinate = fumarate + L-arginine [RHEA:24020]

Not placed at a step:
Other members. Genes: argR (ET524_05470, A0A4Q2K0V1)
